S-adenosyl-L-methionine biosynthesis in Candidatus Thiomargarita nelsonii

Class: Amino-acid biosynthesis. Proteins placed by automatic annotation (unreviewed entries).

Sub-pathway: S-adenosyl-L-methionine from L-methionine
Step 1 of 1: methionine adenosyltransferase (EC 2.5.1.6). Genes: metK (PN36_03100, A0A0A6PR34)
  L-methionine + ATP + H2O = S-adenosyl-L-methionine + phosphate + diphosphate [RHEA:21080]

Not placed at a step:
Other members. Genes: THIOM_004813 (A0A176RV02)
